# PITX2
Organism: Homo sapiens

Predicted complexes listed under this subunit:
PITX2, IER2, ZBTB40 [hu.MAP, hu.MAP2, hu.MAP3]